L-rhamnose metabolism in Kluyvera cryocrescens

Class: Carbohydrate metabolism. Proteins placed by automatic annotation (unreviewed entries).

Member: L-rhamnose mutarotase (EC 5.1.3.32). Genes: rhaM (NCTC12993_03862, A0A2X3GCS7)
  alpha-L-rhamnose = beta-L-rhamnose [RHEA:25584]
